Guanine degradation in Urocynchramus pylzowi

Class: Purine metabolism. Proteins placed by automatic annotation (unreviewed entries).

Sub-pathway: xanthine from guanine
Step 1 of 1: guanine deaminase (EC 3.5.4.3). Genes: Gda (UROPYL_R05603, A0A7K5SME3)
  guanine + H2O + H(+) = xanthine + NH4(+) [RHEA:14665]
